One subsystem of AGORA2 Pseudomonas stutzeri ATCC 17588 LMG 11199, a genome-scale metabolic model of Pseudomonas stutzeri ATCC 17588 LMG 11199, version 2.01: 24 reactions and 24 genes.
Reactions are grouped by the subsystem they have in other AGORA2 strains.

reaction | equation | compartment | EC | gene rule | PMID
succinate dehyrdogenase | FADH2 + Ubiquinone-8 <-> FAD + Ubiquinol-8 | cytoplasm | 1.3.99.1 | (Psudomonas_stutzeri_ATCC_17588_LMG_11199__.RAST.CDS.2989 and Psudomonas_stutzeri_ATCC_17588_LMG_11199__.RAST.CDS.2988) or Psudomonas_stutzeri_ATCC_17588_LMG_11199__.RAST.CDS.2986 or Psudomonas_stutzeri_ATCC_17588_LMG_11199__.RAST.CDS.2987 | -
3-Carboxy-1-hydroxypropyl-ThPP:lipoamide | 3-Carboxy-1-hydroxypropyl-ThPP + lipoamide <-> S-Succinyldihydrolipoamide + Thiamine diphosphate | cytoplasm | 1.2.4.2 | 96563.4.1778_11.peg or 96563.4.1779_12.peg or 96563.4.1780_13.peg | -
2-oxoglutarate dehydrogenase | 2-Oxoglutarate + H+ + Thiamine diphosphate -> 3-Carboxy-1-hydroxypropyl-ThPP + CO2 | cytoplasm | 1.2.4.2 | 96563.4.1778_11.peg or 96563.4.1779_12.peg or 96563.4.1780_13.peg | -
Aconitase | Citrate <-> Isocitrate | cytoplasm | 4.2.1.3 | - | -
aconitase (half-reaction B, Isocitrate hydro-lyase) | cis-Aconitate + H2O <-> Isocitrate | cytoplasm | 4.2.1.3 | Psudomonas_stutzeri_ATCC_17588_LMG_11199__.RAST.CDS.3166 or (Psudomonas_stutzeri_ATCC_17588_LMG_11199__.RAST.CDS.2962 and Psudomonas_stutzeri_ATCC_17588_LMG_11199__.RAST.CDS.3166) | -
isocitrate dehydrogenase NAD irreversible | Isocitrate + NAD+ -> 2-Oxoglutarate + CO2 + NADH | cytoplasm | - | - | -
Isocitrate Dehydrogenase (NADP) | Isocitrate + NADP+ -> 2-Oxoglutarate + CO2 + NADPH | cytoplasm | 1.1.1.42 | 96563.4.2196_7.peg or 96563.4.2198_10.peg or 96563.4.2198_10.peg | -
Isocitrate lyase | Isocitrate -> glyoxylate + Succinate | cytoplasm | 4.1.3.1 | 96563.4.2207_41.peg | -
succinate dehydrogenase | FAD + Succinate <-> FADH2 + Fumarate | cytoplasm | 1.3.5.2 | Psudomonas_stutzeri_ATCC_17588_LMG_11199__.RAST.CDS.2986 or Psudomonas_stutzeri_ATCC_17588_LMG_11199__.RAST.CDS.2987 or (unknown gene and Psudomonas_stutzeri_ATCC_17588_LMG_11199__.RAST.CDS.2989 and Psudomonas_stutzeri_ATCC_17588_LMG_11199__.RAST.CDS.2988) | -
fumarate reductase | Fumarate + Ubiquinol-8 -> Ubiquinone-8 + Succinate | cytoplasm | 1.3.99.1 | - | -
succinate dehydrogenase (irreversible) | Ubiquinone-8 + Succinate -> Fumarate + Ubiquinol-8 | cytoplasm | 1.3.5.2 | 96563.4.1774_29.peg or 96563.4.1775_33.peg or 96563.4.1776_27.peg or 96563.4.1777_28.peg | -
Fumarase | Fumarate + H2O <-> L-malate | cytoplasm | 4.2.1.2 | 96563.4.1050_34.peg or 96563.4.1599_36.peg | -
(S)-Malate:FAD oxidoreductase, irreversible | FAD + L-malate -> FADH2 + Oxaloacetate | cytoplasm | - | Psudomonas_stutzeri_ATCC_17588_LMG_11199__.RAST.CDS.1573 | -
citrate synthase | Acetyl-CoA + H2O + Oxaloacetate -> Citrate + CoA + H+ | cytoplasm | 2.3.3.1, 2.3.3.16, 2.3.3.3 | - | -
aconitase (half-reaction A, Citrate hydro-lyase) | Citrate <-> cis-Aconitate + H2O | cytoplasm | 4.2.1.3 | Psudomonas_stutzeri_ATCC_17588_LMG_11199__.RAST.CDS.3166 or (Psudomonas_stutzeri_ATCC_17588_LMG_11199__.RAST.CDS.3166 and Psudomonas_stutzeri_ATCC_17588_LMG_11199__.RAST.CDS.2962) | -
Citrate Lyase | Citrate -> Acetate + Oxaloacetate | cytoplasm | 4.1.3.6 | - | -
Malate Dehydrogenase | L-malate + NAD+ <-> H+ + NADH + Oxaloacetate | cytoplasm | 1.1.1.299, 1.1.1.37 | - | -
Oxaloacetate synthase, reversible | Citrate + CoA + H+ <-> Acetyl-CoA + H2O + Oxaloacetate | cytoplasm | 2.3.3.1, 2.3.3.3, 4.1.3.7 | 96563.4.1773.peg | -
phosphoenolpyruvate carboxykinase | ATP + Oxaloacetate -> ADP + CO2 + Phosphoenolpyruvate | cytoplasm | 4.1.1.49 | 96563.4.325_20.peg | -
Malate dehydrogenase (ubiquinone 8 as acceptor) | L-malate + Ubiquinone-8 -> Oxaloacetate + Ubiquinol-8 | cytoplasm | 1.1.5.4 | 96563.4.1004_40.peg | -
Malate dehydrogenase (menaquinone 8 as acceptor) | L-malate + Menaquinone 8 -> Menaquinol 8 + Oxaloacetate | cytoplasm | 1.1.5.4 | 96563.4.1004_40.peg | -
succinate dehydrogenase (irreversible) (menaquinone8) | Menaquinone 8 + Succinate -> Fumarate + Menaquinol 8 | cytoplasm | - | 96563.4.1774_29.peg or 96563.4.1775_33.peg or 96563.4.1776_27.peg or 96563.4.1777_28.peg | -
succinyl-CoA synthetase (ADP-forming) | ATP + CoA + Succinate <-> ADP + phosphate + Succinyl-CoA | cytoplasm | 6.2.1.5 | 96563.4.1781_21.peg or 96563.4.1782_20.peg | -
succinyl-CoA:enzyme N6-(dihydrolipoyl)lysine S-succinyltransferase, irreversible | dihydrolipoamide + Succinyl-CoA -> S-Succinyldihydrolipoamide + CoA | cytoplasm | - | 96563.4.1778_11.peg or 96563.4.1779_12.peg or 96563.4.1780_13.peg | -

Genes: 96563.4.1778_11.peg, 96563.4.1779_12.peg, 96563.4.1780_13.peg, Psudomonas_stutzeri_ATCC_17588_LMG_11199__.RAST.CDS.3166, Psudomonas_stutzeri_ATCC_17588_LMG_11199__.RAST.CDS.2962, 96563.4.1050_34.peg, 96563.4.1599_36.peg, 96563.4.2196_7.peg, 96563.4.2198_10.peg, 96563.4.2207_41.peg, Psudomonas_stutzeri_ATCC_17588_LMG_11199__.RAST.CDS.1573, 96563.4.1004_40.peg, 96563.4.1773.peg, 96563.4.325_20.peg, Psudomonas_stutzeri_ATCC_17588_LMG_11199__.RAST.CDS.2986, Psudomonas_stutzeri_ATCC_17588_LMG_11199__.RAST.CDS.2987, Psudomonas_stutzeri_ATCC_17588_LMG_11199__.RAST.CDS.2989, Psudomonas_stutzeri_ATCC_17588_LMG_11199__.RAST.CDS.2988, 96563.4.1774_29.peg, 96563.4.1775_33.peg, 96563.4.1776_27.peg, 96563.4.1777_28.peg, 96563.4.1781_21.peg, 96563.4.1782_20.peg

Subsystem: Citric acid cycle